UDP-alpha-D-glucuronate biosynthesis in Anoxybacillus mongoliensis

Class: Nucleotide-sugar biosynthesis. Proteins placed by automatic annotation (unreviewed entries).

Sub-pathway: UDP-alpha-D-glucuronate from UDP-alpha-D-glucose
Step 1 of 1: UDP-glucose 6-dehydrogenase (EC 1.1.1.22). Genes: HNR43_002043 (A0A7W8JGD2), HNR43_000194 (A0A7W8N594)
  UDP-alpha-D-glucose + 2 NAD(+) + H2O = UDP-alpha-D-glucuronate + 2 NADH + 3 H(+) [RHEA:23596]
